Terpenoid backbone biosynthesis in Niastella koreensis GR20 10
Subsystem of EMBL GEMs Niastella koreensis GR20 10, a genome-scale metabolic model of Niastella koreensis GR20 10. It holds 3 reactions and 2 genes.
The model file names no subsystems; reactions are grouped by the subsystem or pathway that their identifiers have in BiGG, VMH, KEGG or MetaCyc, so a group may be only a fragment of its pathway.

reaction | equation | compartment | EC | gene rule | PMID
1-hydroxy-2-methyl-2-(E)-butenyl 4-diphosphate reductase (dmpp) | H+ + 1-hydroxy-2-methyl-2-(E)-butenyl 4-diphosphate + NADPH -> Dimethylallyl diphosphate + H2O + NADP+ | cytosol | 1.17.1.2 | WP_014216624.1 | -
Hydroxymethylglutaryl-CoA lyase | Hydroxymethylglutaryl CoA -> Acetoacetate + Acetyl-CoA | cytosol | 4.1.3.4 | WP_014217815.1 | -
1-hydroxy-2-methyl-2-(E)-butenyl 4-diphosphate reductase (ipdp) | H+ + 1-hydroxy-2-methyl-2-(E)-butenyl 4-diphosphate + NADPH -> H2O + Isopentenyl diphosphate + NADP+ | cytosol | 1.17.1.2 | WP_014216624.1 | -

Genes: WP_014216624.1, WP_014217815.1